Organism: Streptomyces cyaneochromogenes. Proteins placed by automatic annotation (unreviewed entries).

Member. Genes: EJ357_08410 (A0A3Q9EQ83)
  1,2-di-(9Z-octadecenoyl)-sn-glycero-3-cytidine-5'-diphosphate + 1D-myo-inositol 3-phosphate = 1,2-di-(9Z-octadecenoyl)-sn-glycero-3-phospho-(1D-myo-inositol-3-phosphate) + CMP + H(+) [RHEA:61216]
  a CDP-1,2-diacyl-sn-glycerol + 1D-myo-inositol 3-phosphate = a 1,2-diacyl-sn-glycero-3-phospho-(1D-myo-inositol-3-phosphate) + CMP + H(+) [RHEA:60504]

Pathway: phosphatidylinositol phosphate biosynthesis (phospholipid metabolism) in Streptomyces cyaneochromogenes.
